Glycerolipid metabolism in Hominisplanchenecus faecis
Subsystem of 2885351.3 (emmamglass/ProbioticsAndWomensHealth), a genome-scale metabolic model of Hominisplanchenecus faecis. It holds 9 reactions and 9 genes.
The model file names no subsystems; reactions are grouped by the subsystem or pathway that their identifiers have in BiGG, VMH, KEGG or MetaCyc, so a group may be only a fragment of its pathway.
The model names genes by KEGG entries, such as rum:CK1_37570. These are probably homologs, not this organism's own genes.

1. D-Glyceraldehyde:Nad+ Oxidoreductase, EC 1.2.1.3
   D-Glyceraldehyde + H2O + NAD -> Glycerate + NADH + 2 H+  (cytosol)
   Genes: rum:CK1_37570

2. Monoacylglycerol Acylhydrolase, EC 3.1.1.23, 3.1.1.79
   Glyceride + H2O <-> Carboxylic acid + H+ + Glycerol  (cytosol)
   Genes: has:Halsa_0899

3. Glycerol:Nad+ 2-Oxidoreductase, EC 1.1.1.6
   NAD + Glycerol <-> NADH + H+ + Glycerone  (cytosol)
   Genes: blab:EYS05_12340

4. ATP:glycerol 3-phosphotransferase, EC 2.7.1.30
   ATP + Glycerol <-> ADP + H+ + Glycerol-3-phosphate  (cytosol)
   Genes: csh:Closa_4104

5. Sn-Glycerol-3-Phosphate Phosphohydrolase, EC 3.1.3.21
   Glycerol-3-phosphate + H2O -> Glycerol + Phosphate  (cytosol)
   Genes: kse:Ksed_07430

6. Phosphatidylglycerol:Membrane-Derived-Oligosaccharide-D-Glucose Glycerophosphotransferase, EC 2.7.8.20
   Phosphatidylglycerol + Diglucosyl-diacylglycerol <-> Glycerophosphoglycoglycerolipid + 1,2-Diacyl-sn-glycerol  (cytosol)
   Genes: exu:ESP131_00695 or pana:BBH88_17135

7. UDPglucose:1,2-diacylglycerol 3-D-glucosyltransferase, EC 2.4.1.157, 2.4.1.336
   UDP-glucose + 1,2-Diacyl-sn-glycerol <-> Glcbeta1->3acyl2Gro + UDP  (cytosol)
   Genes: rho:RHOM_01200

8. Diglucosyl diacylglycerol synthase, EC 2.4.1.-, 2.4.1.315
   Glcbeta1->3acyl2Gro + UDP-glucose <-> Diglucosyl-diacylglycerol + UDP  (cytosol)
   Genes: rho:RHOM_01200

9. ATP:1,2-diacylglycerol 3-phosphotransferase, EC 2.7.1.107
   ATP + 1,2-Diacyl-sn-glycerol <-> ADP + H+ + 1,2-diacyl-sn-glycerol 3-phosphate  (cytosol)
   Genes: blab:EYS05_10820